Organism: Bartonella callosciuri. Proteins placed by automatic annotation (unreviewed entries).

Sub-pathway: CDP-diacylglycerol from sn-glycerol 3-phosphate
Step 3 of 3: phosphatidate cytidylyltransferase (EC 2.7.7.41). Genes: HNQ69_001167 (A0A840NVT5)
  a 1,2-diacyl-sn-glycero-3-phosphate + CTP + H(+) = a CDP-1,2-diacyl-sn-glycerol + diphosphate [RHEA:16229]

Pathway: CDP-diacylglycerol biosynthesis (phospholipid metabolism) in Bartonella callosciuri.
